Organism: Erigeron canadensis
Source: MapMan bin assignment (PLAZA 5.0)

Genes assigned to this bin (3):
- ECA234G3507
- ECA248G0243
- ECA233G4111

MapMan bin: Protein biosynthesis > ribosome biogenesis > large ribosomal subunit (LSU) > LSU proteome > component RPL6
Identifier: 17.1.2.1.4
Parent bin: Protein biosynthesis > ribosome biogenesis > large ribosomal subunit (LSU) > LSU proteome
